# DNA replication - Barnesiella viscericola
KEGG pathway bvs03030
Organism: Barnesiella viscericola (Prokaryotes > Bacteria > Bacteroidota > Barnesiella)
The steps and any description are KEGG's general ones. This genome's genes are matched to them by orthology.
Only part of this genome's gene assignments is listed here.
Class: Genetic Information Processing > Replication and repair

A complex network of interacting proteins and enzymes is required for DNA replication. Generally, DNA replication follows a multistep enzymatic pathway. At the DNA replication fork, a DNA helicase (DnaB or MCM complex) precedes the DNA synthetic machinery and unwinds the duplex parental DNA in cooperation with the SSB or RPA. On the leading strand, replication occurs continuously in a 5 to 3 direction, whereas on the lagging strand, DNA replication occurs discontinuously by synthesis and joining of short Okazaki fragments. In prokaryotes, the leading strand replication apparatus consists of a DNA polymerase (pol III core), a sliding clamp (beta), and a clamp loader (gamma delta complex). The DNA primase (DnaG) is needed to form RNA primers. Normally, during replication of the lagging-strand DNA template, an RNA primer is removed either by an RNase H or by the 5 to 3 exonuclease activity of DNA pol I, and the DNA ligase joins the Okazaki fragments. In eukaryotes, three DNA polymerases (alpha, delta, and epsilon) have been identified. DNA primase forms a permanent complex with DNA polymerase alpha. PCNA and RFC function as a clamp and a clamp loader. FEN 1 and RNase H1 remove the RNA from the Okazaki fragments and DNA ligase I joins the DNA.

Genes:
* BARVI_05170: DNA ligase [K01972; EC 6.5.1.2]
* BARVI_02850: replicative DNA helicase [K02314; EC 5.6.2.3]
* BARVI_01855: DNA primase [K02316; EC 2.7.7.101]
* BARVI_07320: DNA polymerase I [K02335; EC 2.7.7.7]
* BARVI_08730: DNA polymerase III subunit alpha [K02337; EC 2.7.7.7]
* BARVI_03300: DNA polymerase III subunit beta [K02338; EC 2.7.7.7]
* BARVI_01070: DNA polymerase III subunit delta [K02340; EC 2.7.7.7]
* BARVI_02740: DNA polymerase III subunit delta [K02341; EC 2.7.7.7]
* BARVI_03295: DNA polymerase III subunit epsilon [K02342; EC 2.7.7.7]
* BARVI_05875: exonuclease [K02342; EC 2.7.7.7]
* BARVI_05985: DNA polymerase III subunit gamma/tau [K02343; EC 2.7.7.7]
* BARVI_06645: ribonuclease H [K03469; EC 3.1.26.4]
* BARVI_06315: ribonuclease HII [K03470; EC 3.1.26.4]
